One carbon pool by folate in Collimonas fungivorans (strain Ter331)
Subsystem of Path2Models BMID000000142025, a genome-scale metabolic model of Collimonas fungivorans (strain Ter331). It holds 25 reactions and 25 genes.
The model assigns no subsystems; reactions are grouped by the KEGG pathway of their KEGG reaction, so a group may be only a fragment of its pathway. Arrows are two-way because the pipeline did not curate directions.

- (6R)-5,10-methylenetetrahydrofolate + dUMP ⇌ dTMP + dihydrofolate(2-) in the intracellular. 5,10-Methylenetetrahydrofolate:dUMP C-methyltransferase (EC 2.1.1.45), encoded by CFU_1435 or MetaCyc_GJNH_1442_MONOMER.
- H(+) + NADH(2-) + dihydrofolate(2-) ⇌ (6S)-5,6,7,8-tetrahydrofolate + NAD(+) in the intracellular. 5,6,7,8-tetrahydrofolate:NAD+ oxidoreductase (EC 1.5.1.3), encoded by CFU_1428.
- H(+) + NADH(2-) + folate ⇌ dihydrofolate(2-) + NAD(+) in the intracellular. dihydrofolate:NAD+ oxidoreductase (EC 1.5.1.3), encoded by CFU_1428.
- H(+) + dihydrofolate(2-) + NADPH ⇌ NADP(+) + (6S)-5,6,7,8-tetrahydrofolate in the intracellular. 5,6,7,8-tetrahydrofolate:NADP+ oxidoreductase (EC 1.5.1.3), encoded by CFU_1428 or MetaCyc_GJNH_1435_MONOMER.
- H(+) + NADPH + folate ⇌ dihydrofolate(2-) + NADP(+) in the intracellular. dihydrofolate:NADP+ oxidoreductase (EC 1.5.1.3), encoded by CFU_1428.
- H(+) + (6R)-5,10-methylenetetrahydrofolate + NADPH ⇌ 5-methyltetrahydrofolate(2-) + NADP(+) in the intracellular. 5-methyltetrahydrofolate:NADP+ oxidoreductase (EC 1.5.1.20, 1.7.99.5), encoded by CFU_4026.
- L-methionine zwitterion + (6S)-5,6,7,8-tetrahydrofolate ⇌ homocysteine zwitterion + 5-methyltetrahydrofolate(2-) in the intracellular. 5-Methyltetrahydrofolate:L-homocysteine S-methyltransferase (EC 2.1.1.13, 2.1.1.14), encoded by CFU_4139 or CFU_1543 or MetaCyc_GJNH_4180_MONOMER.
- H(+) + NADH(2-) + (6R)-5,10-methylenetetrahydrofolate ⇌ 5-methyltetrahydrofolate(2-) + NAD(+) in the intracellular. 5-methyltetrahydrofolate:NAD+ oxidoreductase (EC 1.5.1.20), encoded by CFU_4026 or MetaCyc_GJNH_4067_MONOMER.
- 2 H(+) + 2 reduced ferredoxin + (6R)-5,10-methylenetetrahydrofolate ⇌ 2 oxidized ferredoxin + 5-methyltetrahydrofolate(2-) in the intracellular. 5-methyltetrahydrofolate:ferredoxin oxidoreductase (EC 1.5.7.1), encoded by CFU_4026.
- H(+) + 5-methyltetrahydrofolate(2-) + dimethyl sulfide ⇌ trimethylsulfonium + (6S)-5,6,7,8-tetrahydrofolate in the intracellular. Trimethylsulfonium:tetrahydrofolate N-methyltransferase (EC 2.1.1.19), no gene assigned.
- H(+) + N(2)-formyl-N(1)-(5-phospho-D-ribosyl)glycinamide(2-) + (6S)-5,6,7,8-tetrahydrofolate ⇌ 10-formyltetrahydrofolate(2-) + N(1)-(5-phospho-D-ribosyl)glycinamide(1-) in the intracellular. 10-Formyltetrahydrofolate:5'-phosphoribosylglycinamide formyltransferase (EC 2.1.2.2), encoded by CFU_1228 or CFU_1387 or CFU_3953 or MetaCyc_GJNH_1235_MONOMER.
- 10-formyltetrahydrofolate(2-) + 5-amino-1-(5-phospho-D-ribosyl)imidazole-4-carboxamide(2-) ⇌ 5-formamido-1-(5-phospho-D-ribosyl)imidazole-4-carboxamide(2-) + (6S)-5,6,7,8-tetrahydrofolate in the intracellular. 10-Formyltetrahydrofolate:5'-phosphoribosyl-5-amino-4-imidazolecarboxamide formyltransferase (EC 2.1.2.3), encoded by CFU_3953 or CFU_1228 or CFU_1387 or MetaCyc_GJNH_3990_MONOMER.
- (6R)-5,10-methylenetetrahydrofolate + H2O + glycine ⇌ L-serine + (6S)-5,6,7,8-tetrahydrofolate in the intracellular. 5,10-Methylenetetrahydrofolate:glycine hydroxymethyltransferase (EC 2.1.2.1), encoded by CFU_3106 or CFU_3400 or CFU_2023 or MetaCyc_GJNH_3128_MONOMER or MetaCyc_GJNH_3425_MONOMER.
- NH4(+) + dihydrolipoylprotein + (6R)-5,10-methylenetetrahydrofolate ⇌ (6S)-5,6,7,8-tetrahydrofolate + S(8)-aminomethyldihydrolipoylprotein in the intracellular. S-aminomethyldihydrolipoylprotein:(6S)-tetrahydrofolate aminomethyltransferase (ammonia-forming) (EC 2.1.2.10), encoded by CFU_2023 or CFU_3106 or CFU_3400.
- H2O + 10-formyltetrahydrofolate(2-) ⇌ H(+) + formate + (6S)-5,6,7,8-tetrahydrofolate in the intracellular. 10-Formyltetrahydrofolate amidohydrolase (EC 3.5.1.10), encoded by CFU_1437 or MetaCyc_GJNH_1444_MONOMER.
- ATP + formate + (6S)-5,6,7,8-tetrahydrofolate ⇌ 10-formyltetrahydrofolate(2-) + ADP + phosphate in the intracellular. Formate:tetrahydrofolate ligase (ADP-forming) (EC 3.5.4.9, 6.3.4.3), encoded by CFU_1228 or CFU_1387 or CFU_3953 or MetaCyc_GJNH_913_MONOMER.
- H2O + (6R)-5,10-methenyltetrahydrofolate ⇌ H(+) + 10-formyltetrahydrofolate(2-) in the intracellular. 5,10-Methenyltetrahydrofolate 5-hydrolase (decyclizing) (EC 3.5.4.9, 6.3.4.3), encoded by CFU_0908 or MetaCyc_GJNH_913_MONOMER.
- (6S)-5,6,7,8-tetrahydrofolate + N-formylmethionyl-tRNA(fMet) ⇌ 10-formyltetrahydrofolate(2-) + Met-tRNA(Met) in the intracellular. 10-Formyltetrahydrofolate:L-methionyl-tRNA N-formyltransferase (EC 2.1.2.9), encoded by CFU_2464 or CFU_4109.
- H2O + N(1)-(5-phospho-D-ribosyl)glycinamide(1-) + (6R)-5,10-methenyltetrahydrofolate ⇌ 2 H(+) + N(2)-formyl-N(1)-(5-phospho-D-ribosyl)glycinamide(2-) + (6S)-5,6,7,8-tetrahydrofolate in the intracellular. R04326 (EC 2.1.2.2), encoded by CFU_1228 or CFU_1387.
- 2 H(+) + 2 NADH(2-) + folate ⇌ (6S)-5,6,7,8-tetrahydrofolate + 2 NAD(+) in the intracellular. 5,6,7,8-tetrahydrofolate:NAD+ oxidoreductase (EC 1.5.1.3), encoded by CFU_1428.
- (6R)-5,10-methylenetetrahydrofolate + NAD(+) ⇌ NADH(2-) + (6R)-5,10-methenyltetrahydrofolate in the intracellular. 5,10-methylenetetrahydrofolate:NAD+ oxidoreductase (EC 1.5.1.15, 1.5.1.5), encoded by CFU_0908 or MetaCyc_GJNH_913_MONOMER.
- (6R)-5,10-methylenetetrahydrofolate + NADP(+) ⇌ (6R)-5,10-methenyltetrahydrofolate + NADPH in the intracellular. 5,10-methylenetetrahydrofolate:NADP+ oxidoreductase (EC 1.5.1.5), encoded by CFU_0908 or MetaCyc_GJNH_913_MONOMER.
- H2O + (6R)-5,10-methenyltetrahydrofolate ⇌ H(+) + 5-Formyltetrahydrofolate in the intracellular. S-Aminomethyldihydrolipoylprotein:(6S)-tetrahydrofolate aminomethyltransferase (ammonia-forming) (EC 2.1.2.10), encoded by CFU_2023.
- 2 H(+) + 2 NADPH + folate ⇌ 2 NADP(+) + (6S)-5,6,7,8-tetrahydrofolate in the intracellular. 5,6,7,8-tetrahydrofolate:NADP+ oxidoreductase (EC 1.5.1.3), encoded by CFU_1428.
- D-alanine zwitterion + (6R)-5,10-methylenetetrahydrofolate + H2O ⇌ 2-methylserine zwitterion + (6S)-5,6,7,8-tetrahydrofolate in the intracellular. 5,10-Methylenetetrahydrofolate:D-alanine 2-hydroxymethyltransferase (EC 2.1.2.7), encoded by CFU_2023 or CFU_3106 or CFU_3400.